Organism: Prunella himalayana. Proteins placed by automatic annotation (unreviewed entries).

Member: [heparan sulfate]-glucosamine N-sulfotransferase (EC 2.8.2.8). Genes: Ndst1 (PRUHIM_R00312, A0A7K5QPI7)
  alpha-D-glucosaminyl-[heparan sulfate](n) + 3'-phosphoadenylyl sulfate = N-sulfo-alpha-D-glucosaminyl-[heparan sulfate](n) + adenosine 3',5'-bisphosphate + 2 H(+) [RHEA:21980]
Member: protein xylosyltransferase (EC 2.4.2.26). Genes: Xylt1 (PRUHIM_R00077, A0A7K5Q8X9), Xylt2 (PRUHIM_R11815, A0A7K5QNU1)
  L-seryl-[protein] + UDP-alpha-D-xylose = 3-O-(beta-D-xylosyl)-L-seryl-[protein] + UDP + H(+) [RHEA:50192]
Other members. Genes: Ndst2 (PRUHIM_R09360, A0A7K5QXI0), Ndst4 (PRUHIM_R06640, A0A7K5QZY2), Ndst3 (PRUHIM_R01160, A0A7K5R2J0)

Pathway: heparan sulfate biosynthesis (glycan metabolism) in Prunella himalayana.
